Lipoprotein biosynthesis (N-acyl transfer) in Geothermobacter ehrlichii

Class: Protein modification. Proteins placed by automatic annotation (unreviewed entries).

Member: apolipoprotein N-acyltransferase (EC 2.3.1.269). Genes: lnt (EDC39_101192, A0A5D3WN86)
  N-terminal S-1,2-diacyl-sn-glyceryl-L-cysteinyl-[lipoprotein] + a glycerophospholipid = N-acyl-S-1,2-diacyl-sn-glyceryl-L-cysteinyl-[lipoprotein] + a 2-acyl-sn-glycero-3-phospholipid + H(+) [RHEA:48228]
